DNA replication in Limosilactobacillus secaliphilus

Class: Genetic information processing. Proteins placed by automatic annotation (unreviewed entries).

Member: ribonucleoside-diphosphate reductase (EC 1.17.4.1). Genes: IV45_GL001323 (A0A0R2I7F3), IV45_GL001324 (A0A0R2IBK3)
  a 2'-deoxyribonucleoside 5'-diphosphate + [thioredoxin]-disulfide + H2O = a ribonucleoside 5'-diphosphate + [thioredoxin]-dithiol [RHEA:23252]
